Pathway: Porphyrin metabolism - Actinomyces graevenitzii
KEGG pathway agh00860
Organism: Actinomyces graevenitzii (Prokaryotes > Bacteria > Actinomycetota > Actinomyces)
Genes are placed on KEGG's reference pathway by orthology. The organism may not use every step.
Class: Metabolism > Metabolism of cofactors and vitamins

Porphyrins are a group of chemical compounds with the backbone ring structure consisting of four linked pyrrole units. Metal complexes of porphyrins, as well as those of corrinoids with the one-carbon shorter ring structure, play important biological roles. They include iron-containing heme, magnesium-containing chlorophyll, nickel-containing coenzyme F430 and cobalt-containing cobamide (such as vitamin B12 coenzyme) as shown in this map.

## Heme biosynthesis, plants and bacteria, glutamate => heme (module M00121, partly present)
Step 1: L-Glutamate => L-Glutamyl-tRNA(Glu). tRNA(Glu) + L-Glutamate + ATP <=> L-Glutamyl-tRNA(Glu) + Diphosphate + AMP (R05578, EC 6.1.1.17). Catalysed by glutamyl-tRNA synthetase: gltX (M3I41_06025).
Step 2: L-Glutamyl-tRNA(Glu) => (S)-4-Amino-5-oxopentanoate. Reaction R04109. No gene is listed for this step.
Step 3: (S)-4-Amino-5-oxopentanoate => 5-Aminolevulinate. 5-Aminolevulinate <=> (S)-4-Amino-5-oxopentanoate (R02272, EC 5.4.3.8). Catalysed by glutamate-1-semialdehyde 2,1-aminomutase: M3I41_00735.
Step 4: 5-Aminolevulinate => Porphobilinogen. 2 5-Aminolevulinate <=> Porphobilinogen + 2 H2O (R00036, EC 4.2.1.24). Catalysed by porphobilinogen synthase: hemB (M3I41_00740).
Step 5: Porphobilinogen => Hydroxymethylbilane. 4 Porphobilinogen + H2O <=> Hydroxymethylbilane + 4 Ammonia (R00084, EC 2.5.1.61). Catalysed by hydroxymethylbilane synthase: hemC (M3I41_00750).
Step 6: Hydroxymethylbilane => Uroporphyrinogen III. Reaction R03165. No gene is listed for this step.
Step 7: Uroporphyrinogen III => Coproporphyrinogen III. Uroporphyrinogen III <=> Coproporphyrinogen III + 4 CO2 (R03197, EC 4.1.1.37). Catalysed by uroporphyrinogen decarboxylase: M3I41_00760.
Step 8: Coproporphyrinogen III => Protoporphyrinogen IX. Reaction R03220 or R06895. No gene is listed for this step.
Step 9: Protoporphyrinogen IX => Protoporphyrin. Reaction R03222 or R09489 or R12605. No gene is listed for this step.
Step 10: Protoporphyrin => Heme. Protoporphyrin + Fe2+ <=> Heme + 2 H+ (R00310, EC 4.98.1.1). Catalysed by protoporphyrin/coproporphyrin ferrochelatase: M3I41_00770.

## Further reactions
* Coproporphyrin III => Fe-coproporphyrin III. Fe-coproporphyrin III + 2 H+ <=> Coproporphyrin III + Fe2+ (R11329, EC 4.99.1.9). Catalysed by protoporphyrin/coproporphyrin ferrochelatase: M3I41_00770.
* Uroporphyrinogen I => Coproporphyrinogen I. Uroporphyrinogen I <=> Coproporphyrinogen I + 4 CO2 (R04972, EC 4.1.1.37). Catalysed by uroporphyrinogen decarboxylase: M3I41_00760.
